# Tryptophan metabolism - Botrytis cinerea (gray mold)
KEGG pathway bfu00380
Organism: Botrytis cinerea (gray mold) (Eukaryotes > Fungi > Ascomycetes > Leotiomycetes)
Projected from a reference pathway through KEGG orthologs, so not all of it need apply to this organism.
Class: Metabolism > Amino acid metabolism

## NAD biosynthesis, tryptophan => quinolinate => NAD (module M00912, complete in this genome)
1. L-Tryptophan => L-Formylkynurenine. L-Tryptophan + Oxygen <=> L-Formylkynurenine (R00678, EC 1.13.11.52). Catalysed by indoleamine 2,3-dioxygenase: BCIN_12g01060, BCIN_14g01360, BCIN_14g04320.
2. L-Formylkynurenine => L-Kynurenine. L-Formylkynurenine + H2O <=> Formate + L-Kynurenine (R01959, EC 3.5.1.9). Catalysed by kynurenine formamidase: BCIN_12g05660.
3. L-Kynurenine => 3-Hydroxy-L-kynurenine. L-Kynurenine + Oxygen + NADPH + H+ <=> 3-Hydroxy-L-kynurenine + NADP+ + H2O (R01960, EC 1.14.13.9). Catalysed by kynurenine 3-monooxygenase: Bcbna4 (BCIN_01g01500).
4. 3-Hydroxy-L-kynurenine => 3-Hydroxyanthranilate. 3-Hydroxy-L-kynurenine + H2O <=> 3-Hydroxyanthranilate + L-Alanine (R02668, EC 3.7.1.3). Catalysed by kynureninase: BCIN_12g01070, BCIN_03g07660.
5. 3-Hydroxyanthranilate => 2-Amino-3-carboxymuconate semialdehyde. 3-Hydroxyanthranilate + Oxygen <=> 2-Amino-3-carboxymuconate semialdehyde (R02665, EC 1.13.11.6). Catalysed by 3-hydroxyanthranilate 3,4-dioxygenase: Bcbna1 (BCIN_01g05520).
6. 2-Amino-3-carboxymuconate semialdehyde => Quinolinate. Quinolinate + H2O <=> 2-Amino-3-carboxymuconate semialdehyde (R04293). Non-enzymatic.
7. Quinolinate => Nicotinate D-ribonucleotide. Nicotinate D-ribonucleotide + Diphosphate + CO2 <=> Quinolinate + 5-Phospho-alpha-D-ribose 1-diphosphate (R03348, EC 2.4.2.19). Catalysed by nicotinate-nucleotide pyrophosphorylase (carboxylating): Bcbna6 (BCIN_09g05800).
8. Nicotinate D-ribonucleotide => Deamino-NAD+. ATP + Nicotinate D-ribonucleotide <=> Diphosphate + Deamino-NAD+ (R03005, EC 2.7.7.1, 2.7.7.18). Catalysed by nicotinamide mononucleotide adenylyltransferase: BCIN_13g01400.
9. Deamino-NAD+ => NAD+. ATP + Deamino-NAD+ + L-Glutamine + H2O <=> AMP + Diphosphate + NAD+ + L-Glutamate (R00257, EC 6.3.5.1). Catalysed by NAD+ synthase (glutamine-hydrolysing): Bcqns1 (BCIN_01g00810).

## Further reactions
* 2-Amino-3-carboxymuconate semialdehyde => 2-Aminomuconate semialdehyde. 2-Amino-3-carboxymuconate semialdehyde <=> 2-Aminomuconate semialdehyde + CO2 (R04323, EC 4.1.1.45). Catalysed by aminocarboxymuconate-semialdehyde decarboxylase: BCIN_08g01440.
* 5-Hydroxy-L-tryptophan => Serotonin. 5-Hydroxy-L-tryptophan <=> Serotonin + CO2 (R02701, EC 4.1.1.28). Catalysed by aromatic-L-amino-acid/L-tryptophan decarboxylase: BCIN_06g01710.
* L-Tryptophan => Tryptamine. L-Tryptophan <=> Tryptamine + CO2 (R00685, EC 4.1.1.105, 4.1.1.28). Catalysed by aromatic-L-amino-acid/L-tryptophan decarboxylase: BCIN_06g01710.
* 3-Hydroxyanthranilate => Cinnavalininate. 2 3-Hydroxyanthranilate + 4 Oxygen <=> Cinnavalininate + 2 Superoxide + 2 Hydrogen peroxide + 2 H+ (R02670, EC 1.11.1.6). Catalysed by catalase: Bccat5 (BCIN_03g01920), Bccat4 (BCIN_05g00730), Bccat3 (BCIN_06g04520), Bccat7 (BCIN_09g04400), Bccat2 (BCIN_11g06450), BccatA (BCIN_06g01180), Bccat6 (BCIN_05g04580).
* Indole-3-acetaldehyde => Indole-3-acetate. Indole-3-acetaldehyde + NAD+ + H2O <=> Indole-3-acetate + NADH + H+ (R02678, EC 1.2.1.3). Catalysed by aldehyde dehydrogenase (NAD+): BCIN_13g05810, BCIN_03g01130.
* (Indol-3-yl)acetamide => Indole-3-acetate. (Indol-3-yl)acetamide + H2O <=> Indole-3-acetate + Ammonia (R03096, EC 3.5.1.4). Catalysed by amidase: BCIN_13g02550, BCIN_09g03430, BCIN_06g01420, BCIN_13g00590, BCIN_16g00300, BCIN_16g00470, BCIN_12g04750, BCIN_02g05730, BCIN_03g00820, BCIN_03g08640, BCIN_06g05170, BCIN_12g00040.
* 3-Indoleacetonitrile => Indole-3-acetate. 3-Indoleacetonitrile + 2 H2O <=> Indole-3-acetate + Ammonia (R03093, EC 3.5.5.1). Catalysed by nitrilase: BCIN_13g05670, BCIN_04g06870, BCIN_03g02900, BCIN_02g03010, BCIN_02g00360, BCIN_14g00790, BCIN_05g04960.
* L-Formylkynurenine => Formylanthranilate. L-Formylkynurenine + H2O <=> Formylanthranilate + L-Alanine (R03936, EC 3.7.1.3). Catalysed by kynureninase: BCIN_12g01070, BCIN_03g07660.
* Formylanthranilate => Anthranilate. Formylanthranilate + H2O <=> Formate + Anthranilate (R00988, EC 3.5.1.9). Catalysed by kynurenine formamidase: BCIN_12g05660.
* L-Kynurenine => Anthranilate. L-Kynurenine + H2O <=> Anthranilate + L-Alanine (R00987, EC 3.7.1.3). Catalysed by kynureninase: BCIN_12g01070, BCIN_03g07660.
* L-Kynurenine => 4-(2-Aminophenyl)-2,4-dioxobutanoate. L-Kynurenine + 2-Oxoglutarate <=> 4-(2-Aminophenyl)-2,4-dioxobutanoate + L-Glutamate (R01956, EC 2.6.1.7). Catalysed by kynurenine aminotransferase: Bcbna3 (BCIN_14g04940).
* 3-Hydroxy-L-kynurenine => 4-(2-Amino-3-hydroxyphenyl)-2,4-dioxobutanoate. 3-Hydroxy-L-kynurenine + 2-Oxoglutarate <=> 4-(2-Amino-3-hydroxyphenyl)-2,4-dioxobutanoate + L-Glutamate (R04171, EC 2.6.1.7). Catalysed by kynurenine aminotransferase: Bcbna3.
* 2-Oxoadipate => Glutaryl-CoA. 2-Oxoadipate + CoA + NAD+ <=> Glutaryl-CoA + CO2 + NADH + H+ (R01933, EC 1.2.1.-). Catalysed by dihydrolipoyl dehydrogenase: BCIN_02g06400; 2-oxoglutarate dehydrogenase E2 component (dihydrolipoamide succinyltransferase): Bckgd2 (BCIN_02g06820).
* Glutaryl-CoA => Crotonoyl-CoA. Glutaryl-CoA + Electron-transferring flavoprotein <=> Crotonoyl-CoA + Reduced electron-transferring flavoprotein + CO2 (R02488, EC 1.3.8.6). Catalysed by glutaryl-CoA dehydrogenase: BCIN_02g04910.
* Crotonoyl-CoA => (S)-3-Hydroxybutanoyl-CoA. (S)-3-Hydroxybutanoyl-CoA <=> Crotonoyl-CoA + H2O (R03026, EC 4.2.1.17). Catalysed by enoyl-CoA hydratase: BCIN_03g05840.
* Acetoacetyl-CoA => Acetyl-CoA. 2 Acetyl-CoA <=> CoA + Acetoacetyl-CoA (R00238, EC 2.3.1.9). Catalysed by acetyl-CoA C-acetyltransferase: BCIN_06g05400, BCIN_05g07430.
* 5-Hydroxy-L-tryptophan => 5-Hydroxy-N-formylkynurenine. 5-Hydroxy-L-tryptophan + Oxygen <=> 5-Hydroxy-N-formylkynurenine (R02702, EC 1.13.11.52). Catalysed by indoleamine 2,3-dioxygenase: BCIN_12g01060, BCIN_14g01360, BCIN_14g04320.
* 5-Hydroxy-N-formylkynurenine => 5-Hydroxykynurenine. 5-Hydroxy-N-formylkynurenine + H2O <=> 5-Hydroxykynurenine + Formate (R04911, EC 3.5.1.9). Catalysed by kynurenine formamidase: BCIN_12g05660.
* 5-Hydroxykynurenine => 5-Hydroxykynurenamine. 5-Hydroxykynurenamine + CO2 <=> 5-Hydroxykynurenine (R04909, EC 4.1.1.28). Catalysed by aromatic-L-amino-acid/L-tryptophan decarboxylase: BCIN_06g01710.
* 5-Hydroxyindoleacetaldehyde => 5-Hydroxyindoleacetate. 5-Hydroxyindoleacetaldehyde + NAD+ + H2O <=> 5-Hydroxyindoleacetate + H+ + NADH (R04903, EC 1.2.1.3). Catalysed by aldehyde dehydrogenase (NAD+): BCIN_13g05810, BCIN_03g01130.
* Serotonin => Formyl-5-hydroxykynurenamine. Serotonin + Oxygen <=> Formyl-5-hydroxykynurenamine (R02909, EC 1.13.11.52). Catalysed by indoleamine 2,3-dioxygenase: BCIN_12g01060, BCIN_14g01360, BCIN_14g04320.
* Melatonin => Formyl-N-acetyl-5-methoxykynurenamine. Melatonin + Oxygen <=> Formyl-N-acetyl-5-methoxykynurenamine (R03628, EC 1.13.11.52). Catalysed by indoleamine 2,3-dioxygenase: BCIN_12g01060, BCIN_14g01360, BCIN_14g04320.
* Melatonin => 6-Hydroxymelatonin. Melatonin + [Reduced NADPH---hemoprotein reductase] + Oxygen <=> 6-Hydroxymelatonin + [Oxidized NADPH---hemoprotein reductase] + H2O (R03629, EC 1.14.14.1). Catalysed by cytochrome P450 / NADPH-cytochrome P450 reductase: BCIN_01g11480, BCIN_01g10380, BCIN_08g07040.

## Other genes on the map
* Bcaro8 (BCIN_07g04780): Bcaro8 [K00838; EC 2.6.1.57, 2.6.1.39, 2.6.1.27, 2.6.1.5]

## Modules complete in this genome
* NAD biosynthesis, tryptophan => quinolinate => NAD (M00912)
